Organism: Populus trichocarpa

Inferred computationally, by protein orthology, from the curated rice pathway; names of forms and residue numbers follow that pathway's proteins.

Steps, following the curated links (steps without a link are placed after those that make their inputs):

1. L-Glu converts to NAcGlu
Equation: L-Glu + Ac-CoA => NAcGlu + CoA-SH
Takes place in: plastid stroma
Catalysed by: Homologues of Aminoacid-N-acetyltransferase, L-glutamate N-acetyltransferase activity, acting on acetyl-CoA as donor (EC 2.3.1.1)
Where:
  L-Glu = L-glutamate(1-)
  Ac-CoA = acetyl-CoA(4-)
  NAcGlu = N-acetyl-L-glutamic acid
  CoA-SH = coenzyme A(4-)
  Homologues of Aminoacid-N-acetyltransferase = any of LOC7497293, LOC7465562
Followed by: step 2

2. Conversion of NAcGlu to N-acetylglutamyl phosphate
Equation: NAcGlu + ATP => N-acetylglutamyl-phosphate + ADP
Takes place in: plastid stroma
Catalysed by: Homologues of acetylglutamate kinase, acetylglutamate kinase activity (EC 2.7.2.8)
Where:
  N-acetylglutamyl-phosphate = N-acetyl-L-gamma-glutamyl phosphate
  Homologues of acetylglutamate kinase = any of LOC18100803, LOC18107575
Followed by: step 3

3. Conversion of N-acetylglutamyl phosphate to N-acetyl-L-glutamate-5-semialdehyde
Equation: N-acetylglutamyl-phosphate + NADPH => N-acetyl-L-glutamate 5-semialdehyde + NADP+ + Pi
Takes place in: plastid stroma
Catalysed by: LOC18097836, N-acetyl-gamma-glutamyl-phosphate reductase (NADP+) activity (EC 1.2.1.38)
Where:
  N-acetyl-L-glutamate 5-semialdehyde = 2-acetamido-5-oxopentanoic acid
Followed by: step 4

4. Conversion of L-Glu to N-acetyl-L-ornithine
Equation: L-Glu + N-acetyl-L-glutamate 5-semialdehyde => N-acetyl-L-ornithine + 2OG
Takes place in: plastid stroma
Catalysed by: Homologues of acetylornithine transaminase, aspartate-semialdehyde dehydrogenase (NADP+) activity (EC 1.2.1.11)
Where:
  N-acetyl-L-ornithine = N(2)-acetyl-L-ornithine
  2OG = 2-oxoglutarate(2-)
  Homologues of acetylornithine transaminase = any of LOC7480435, LOC7461279
Followed by: step 5
Leads on, in another pathway, to: Synthesis of L-Ornithine catalyzed by deacetylase

5. Synthesis of L-Ornithine catalyzed by acetyltransferase
Equation: N-acetyl-L-ornithine + L-Glu => L-Orn + NAcGlu
Takes place in: plastid stroma
Catalysed by: LOC18103861, L-glutamate N-acetyltransferase activity, acting on acetyl-L-ornithine as donor (EC 2.3.1.35)
Where:
  L-Orn = L-ornithinium(1+)

6. Conversion of L-citrulline to L-argininosuccinate
Equation: L-Asp + L-Cit + ATP => N-(L-Arginino)succinate + PPi + adenosine 5'-monophosphate
Takes place in: plastid stroma
Catalysed by: Homologues of argininosuccinate synthase, argininosuccinate synthase activity (EC 6.3.4.5)
Where:
  L-Asp = L-aspartate(1-)
  L-Cit = L-citrulline zwitterion
  N-(L-Arginino)succinate = (N(omega)-L-arginino)succinate(1-)
  Homologues of argininosuccinate synthase = any of LOC7491622, LOC7490894

Members (10): LOC18097836, LOC18100803, LOC18103861, LOC18107575, LOC7461279, LOC7465562, LOC7480435, LOC7490894, LOC7491622, LOC7497293

Pathway: Arginine biosynthesis II (acetyl cycle)
Plant Reactome R-PTI-1119622; GO: obsolete L-arginine biosynthetic process via ornithine (GO:0042450)

Parent pathway: Amino acid biosynthesis